Organism: Arabidopsis lyrata
Source: PlantRegMap
Method: promoter scan with the factor's binding motif, no further support

Genes with the motif in their promoter (2663):
311313, 311482, 311624, 311738, 311783, 311790, 311843, 312054, 312077, 312224, 312271, 312489, 312565, 312599, 312706, 312791, 312838, 312882, 313108, 313414, 313471, 313512, 313572, 313612, 313748,
313917, 313993, 314093, 314163, 314188, 314242, 314370, 314380, 314421, 314430, 314546, 314644, 314745, 314794, 314800, 314877, 314878, 314880, 314947, 315222, 315321, 315474, 315648, 315925, 316160,
316612, 316805, 316857, 316871, 317076, 317083, 317466, 317521, 317684, 317726, 317751, 317898, 318143, 318449, 318499, 318572, 318682, 318717, 318850, 318995, 319110, 319176, 319240, 319530, 319567,
319835, 319858, 320007, 320206, 320270, 320719, 320744, 320775, 320838, 321137, 321237, 321332, 321345, 321364, 321477, 321648, 321816, 321902, 322019, 322272, 322277, 322284, 322499, 322516, 322539,
322676, 322696, 322831, 322854, 323005, 323006, 323077, 323091, 323319, 323545, 323593, 323669, 323672, 323685, 323700, 323710, 323833, 323856, 324032, 324077, 324227, 324296, 324508, 324693, 324780,
324794, 324871, 325146, 325212, 325255, 325494, 325603, 325654, 325730, 325778, 325871, 326143, 326200, 326521, 326528, 326587, 326979, 327206, 327396, 327414, 327685, 327784, 327908, 328030, 328078,
328224, 328304, 328320, 328336, 328525, 328551, 328615, 328652, 328776, 328949, 329048, 329091, 329212, 329352, 329577, 329612, 329623, 329832, 329916, 329973, 329979, 330001, 330061, 330113, 330218,
330455, 330483, 330600, 330601, 330612, 330647, 330665, 330877, 330893, 330989, 331131, 331179, 331183, 331373, 331394, 331439, 331457, 331550, 331707, 332024, 332172, 332265, 332328, 332577, 332808,
332990, 333044, 333169, 333172, 333309, 333388, 333392, 333399, 333513, 333689, 333714, 333922, 333980, 334275, 334363, 334366, 334438, 334563, 334850, 335029, 335030, 335156, 335233, 335306, 335400,
335432, 335508, 335524, 335550, 336024, 336448, 336575, 336806, 336820, 336890, 336969, 336994, 337025, 337067, 337098, 337343, 337393, 337635, 337730, 337771, 337783, 337885, 337888, 338073, 338115,
338388, 338397, 338526, 338567, 338633, 338701, 338769, 339044, 339164, 339237, 339408, 339433, 339695, 339747, 339748, 339915, 340237, 340294, 340552, 340677, 341089, 341554, 341755, 341841, 341959,
341983, 342129, 342182, 342300, 342328, 342350, 342398, 342502, 342623, 342698, 342703, 342718, 342719, 342721, 342752, 342844, 343169, 343200, 343209, 343256, 343407, 343665, 343774, 343837, 344110,
344113, 344210, 344395, 344504, 344577, 344590, 344884, 344955, 345055, 345328, 345677, 345735, 346283, 346595, 346725, 346926, 346988, 347008, 347077, 347129, 347271, 347325, 347386, 347425, 347431,
347510, 347512, 347584, 347611, 347836, 347894, 348075, 348107, 348399, 348528, 348673, 348800, 349113, 349295, 349389, 349401, 349470, 349471, 349486, 349529, 349578, 349579, 349589, 349604, 349774,
349990, 350135, 350146, 350216, 350449, 350625, 350644, 350903, 350938, 351250, 351372, 351421, 351449, 351631, 351855, 351866, 351886, 352320, 352427, 352456, 352535, 352825, 353102, 353278, 353527,
353556, 353562, 353623, 353659, 353700, 354010, 354499, 354569, 354574, 354580, 354582, 354767, 354789, 354795, 355070, 355089, 355259, 355262, 355279, 355506, 355724, 356106, 356132, 356357, 356397,
356399, 356527, 356893, 357005, 357318, 357390, 357521, 357626, 357817, 358009, 358185, 358227, 358290, 358300, 358356, 358506, 358545, 358717, 358770, 358775, 358942, 359010, 359027, 359114, 359313,
359372, 359594, 359639, 359646, 359650, 359733, 359756, 359775, 470049, 470092, 470149, 470152, 470153, 470171, 470196, 470251, 470259, 470314, 470361, 470362, 470379, 470399, 470417, 470476, 470535,
470588, 470600, 470604, 470642, 470736, 470745, 470748, 470771, 470774, 470891, 470915, 470916, 470964, 471010, 471033, 471042, 471047, 471048, 471112, 471202, 471225, 471257, 471300, 471301, 471306,
471307, 471318, 471348, 471373, 471447, 471483, 471551, 471555, 471623, 471685, 471687, 471721, 471767, 471818, 471880, 471968, 471977, 471979, 472002, 472055, 472062, 472127, 472150, 472173, 472180,
472194, 472220, 472236, 472249, 472327, 472387, 472420, 472428, 472490, 472513, 472549, 472554, 472563, 472628, 472633, 472638, 472658, 472690, 472732, 472752, 472771, 472786, 472808, 472914, 472955,
472995, 473024, 473051, 473063, 473214, 473306, 473402, 473408, 473486, 473564, 473569, 473615, 473665, 473742, 473756, 473764, 473785, 473796, 473850, 473860, 473867, 473876, 473884, 473885, 473916,
473956, 473964, 473996, 474012, 474058, 474136, 474153, 474162, 474167, 474203, 474215, 474241, 474258, 474279, 474340, 474402, 474413, 474427, 474507, 474562, 474570, 474585, 474725, 474774, 474777,
474797, 474829, 474855, 474857, 475086, 475088, 475101, 475149, 475202, 475211, 475282, 475311, 475318, 475327, 475354, 475412, 475432, 475455, 475495, 475499, 475503, 475660, 475696, 475707, 475721,
475737, 475759, 475772, 475814, 475826, 475863, 475877, 475942, 476003, 476128, 476141, 476148, 476163, 476197, 476277, 476279, 476315, 476336, 476510, 476542, 476546, 476613, 476633, 476679, 476701,
476794, 476812, 476843, 476875, 476884, 476900, 476912, 476935, 476938, 476976, 477069, 477087, 477114, 477120, 477224, 477332, 477351, 477352, 477353, 477411, 477436, 477467, 477491, 477551, 477563,
477575, 477588, 477590, 477686, 477698, 477747, 477790, 477864, 477936, 477952, 478001, 478041, 478100, 478161, 478183, 478185, 478188, 478195, 478259, 478268, 478277, 478391, 478449, 478464, 478465,
478476, 478489, 478500, 478516, 478636, 478641, 478737, 478757, 478769, 478776, 478777, 478787, 478815, 478817, 478869, 478948, 478970, 478971, 478978, 478983, 479003, 479163, 479261, 479266, 479281,
479291, 479297, 479304, 479362, 479367, 479372, 479457, 479481, 479518, 479524, 479592, 479675, 479703, 479732, 479745, 479795, 479810, 479811, 479890, 479891, 479925, 479938, 479958, 479971, 479972,
479998, 480001, 480040, 480224, 480306, 480348, 480378, 480432, 480572, 480599, 480636, 480637, 480711, 480755, 480837, 480853, 480858, 480926, 480954, 480956, 480981, 481012, 481043, 481060, 481062,
481194, 481204, 481209, 481262, 481263, 481271, 481291, 481377, 481407, 481450, 481556, 481593, 481634, 481650, 481701, 481720, 481721, 481757, 481856, 481861, 481873, 481903, 481927, 481945, 481953,
481963, 481999, 482004, 482026, 482047, 482064, 482130, 482164, 482215, 482233, 482244, 482295, 482304, 482362, 482364, 482381, 482492, 482514, 482524, 482537, 482585, 482633, 482642, 482644, 482670,
482673, 482682, 482740, 482768, 482809, 482810, 482864, 482946, 482947, 482950, 482958, 482966, 482996, 483028, 483106, 483223, 483247, 483352, 483371, 483392, 483405, 483429, 483451, 483486, 483567,
483675, 483695, 483759, 483764, 483768, 483772, 483934, 484022, 484098, 484149, 484186, 484253, 484262, 484328, 484369, 484438, 484442, 484460, 484472, 484647, 484754, 484768, 484805, 484812, 484840,
484851, 484989, 485009, 485055, 485059, 485061, 485103, 485125, 485127, 485139, 485217, 485221, 485234, 485314, 485352, 485372, 485412, 485427, 485452, 485471, 485509, 485593, 485612, 485670, 485811,
485933, 485968, 486019, 486026, 486050, 486213, 486264, 486292, 486344, 486415, 486427, 486430, 486489, 486548, 486574, 486596, 486601, 486617, 486642, 486728, 486769, 486774, 486783, 486784, 486820,
486830, 486840, 486851, 486864, 486889, 486894, 486909, 486933, 486963, 486999, 487074, 487191, 487251, 487277, 487302, 487347, 487420, 487441, 487444, 487451, 487504, 487534, 487551, 487597, 487621,
487638, 487657, 487667, 487721, 487791, 487805, 487814, 487853, 487923, 487980, 488004, 488028, 488060, 488117, 488135, 488242, 488247, 488248, 488304, 488330, 488375, 488382, 488489, 488501, 488572,
488575, 488595, 488617, 488668, 488680, 488728, 488733, 488766, 488786, 488819, 488907, 488983, 489029, 489120, 489131, 489205, 489420, 489440, 489488, 489590, 489630, 489724, 489762, 489783, 489787,
489841, 489946, 489951, 489963, 489982, 490032, 490040, 490058, 490065, 490073, 490075, 490115, 490118, 490155, 490156, 490168, 490178, 490198, 490205, 490214, 490264, 490282, 490284, 490384, 490398,
490506, 490539, 490564, 490588, 490642, 490643, 490697, 490711, 490730, 490739, 490767, 490783, 490815, 490852, 490886, 490932, 490934, 490970, 490987, 491020, 491060, 491116, 491124, 491167, 491252,
491342, 491406, 491409, 491441, 491471, 491620, 491623, 491666, 491675, 491720, 491757, 491790, 491796, 491811, 491817, 491868, 491894, 491956, 491957, 491985, 492045, 492181, 492252, 492327, 492350,
492352, 492396, 492485, 492503, 492520, 492536, 492561, 492609, 492664, 492692, 492693, 492718, 492722, 492772, 492776, 492779, 492791, 492802, 492815, 492840, 492869, 492877, 492888, 492998, 493126,
493178, 493314, 493316, 493326, 493329, 493352, 493354, 493402, 493415, 493454, 493487, 493524, 493578, 493583, 493585, 493658, 493822, 493929, 493934, 493939, 493953, 493967, 493991, 494051, 494156,
494165, 494217, 494218, 494279, 494358, 494406, 494438, 494475, 494505, 494525, 494572, 494579, 494591, 494627, 494689, 494697, 494744, 494806, 494807, 494878, 494964, 494982, 495006, 495015, 495016,
495023, 495031, 495041, 495114, 495120, 495214, 495215, 495306, 495357, 495379, 495401, 495497, 495534, 495542, 495585, 495590, 495622, 495669, 495760, 495764, 495780, 495834, 495846, 495848, 495856,
495879, 495935, 495988, 496089, 496095, 496146, 496148, 496221, 496246, 496263, 496290, 496305, 496371, 496412, 496441, 496448, 496458, 496480, 496518, 496583, 496620, 496643, 496682, 496683, 496790,
496819, 496820, 496850, 496872, 496920, 496951, 496957, 496959, 497154, 497178, 497210, 497233, 497246, 497263, 497273, 497275, 497320, 497332, 497341, 497397, 497405, 497414, 497422, 497429, 497456,
497488, 497521, 887296, 887358, 887388, 887389, 887390, 887404, 887545, 887565, 887593, 887597, 887640, 887669, 887679, 887721, 887864, 887923, 887959, 887977, 888012, 888131, 888335, 888428, 888440,
888609, 888614, 888708, 888770, 888778, 888785, 888825, 889070, 889083, 889149, 889155, 889287, 889289, 889435, 889656, 889700, 889838, 889956, 890188, 890303, 890398, 890400, 890445, 890578, 890692,
890697, 890779, 890869, 891016, 891028, 891029, 891076, 891098, 891181, 891186, 891237, 891239, 891276, 891291, 891309, 891336, 891390, 891448, 891461, 891504, 891532, 891841, 891888, 891892, 891996,
892126, 892173, 892225, 892283, 892294, 892425, 892608, 892739, 892980, 893082, 893247, 893609, 893621, 893714, 893725, 893741, 893746, 893752, 893755, 893810, 893830, 894054, 894063, 894136, 894141,
894335, 894393, 894491, 894497, 894540, 894641, 894642, 894647, 894732, 894733, 894757, 894833, 894896, 894929, 894950, 894951, 894996, 895016, 895134, 895135, 895170, 895175, 895312, 895363, 895396,
895406, 895411, 895419, 895453, 895473, 895486, 895513, 895520, 895535, 895592, 895736, 895824, 895839, 895852, 895867, 895873, 895886, 895999, 896100, 896158, 896306, 896310, 896524, 896547, 896571,
896650, 896713, 896724, 896727, 896735, 896757, 896760, 896918, 896925, 896941, 896948, 897023, 897037, 897056, 897115, 897123, 897165, 897167, 897212, 897215, 897229, 897230, 897248, 897250, 897252,
897265, 897299, 897340, 897351, 897358, 897389, 897419, 897439, 897475, 897566, 897584, 897595, 897624, 897634, 897832, 897855, 898355, 898532, 898671, 898693, 898920, 898933, 898988, 899104, 899140,
899193, 899199, 899203, 899237, 899295, 899437, 899513, 899542, 899564, 899620, 899656, 899663, 899689, 899726, 899744, 899782, 899789, 899940, 899968, 900004, 900070, 900118, 900119, 900123, 900138,
900212, 900218, 900219, 900224, 900245, 900248, 900335, 900387, 900450, 900473, 900505, 900541, 900542, 900568, 900571, 900701, 901082, 901095, 901208, 901220, 901241, 901375, 901385, 901436, 901488,
901492, 901621, 901622, 901791, 901854, 901922, 901967, 902103, 902223, 902224, 902344, 902360, 902462, 902514, 902523, 902574, 902591, 902782, 903003, 903004, 903036, 903064, 903082, 903320, 903543,
903709, 903959, 903963, 904095, 904398, 904514, 904725, 905122, 905293, 905297, 905426, 905531, 905565, 905580, 905663, 905722, 905724, 905736, 905784, 905917, 905920, 905989, 906015, 906020, 906028,
906101, 906143, 906155, 906174, 906179, 906209, 906233, 906268, 906279, 906345, 906361, 906372, 906399, 906436, 906481, 906621, 906648, 906746, 906782, 906790, 906859, 906919, 907077, 907155, 907160,
907172, 907180, 907271, 907276, 907367, 907425, 907442, 907487, 907594, 907595, 907619, 907637, 907713, 907764, 907771, 907781, 907782, 908026, 908051, 908083, 908151, 908179, 908255, 908422, 908501,
908566, 908653, 908965, 909112, 909249, 909279, 909351, 909435, 909468, 909573, 909840, 909961, 910034, 910099, 910228, 910388, 910512, 910662, 910676, 910790, 910883, 910917, 910977, 910982, 911072,
911120, 911216, 911261, 911461, 911526, 911578, 911640, 911898, 911943, 912015, 912079, 912447, 912452, 912506, 912699, 912837, 912885, 912905, 912989, 913003, 913068, 913121, 913145, 913240, 913384,
913407, 913424, 913460, 913483, 913509, 913514, 913534, 913598, 913604, 913634, 913642, 913657, 913773, 913849, 913908, 913909, 913932, 913935, 913997, 914056, 914109, 914113, 914269, 914570, 914789,
914863, 914873, 914878, 914882, 914930, 914932, 914986, 915038, 915059, 915066, 915087, 915105, 915106, 915117, 915119, 915144, 915237, 915255, 915326, 915338, 915342, 915381, 915416, 915590, 915598,
915612, 915731, 915734, 915742, 915748, 915759, 915760, 915761, 915763, 915764, 915788, 915793, 915861, 915870, 915876, 915877, 915897, 915946, 915958, 915959, 916008, 916017, 916048, 916049, 916106,
916163, 916200, 916238, 916250, 916255, 916260, 916274, 916294, 916354, 916489, 916491, 916546, 916555, 916613, 916639, 917063, 917136, 917192, 917207, 917410, 917565, 917590, 917744, 917747, 918140,
918311, 918394, 918430, 918532, 918566, 918607, 918621, 918628, 918637, 918657, 918672, 918742, 918788, 918805, 918832, 918995, 919090, 919111, 919112, 919143, 919222, 919343, 919381, 919411, 919422,
919466, 919615, 919623, 919704, 919738, 919762, 919815, 919859, 919937, 919969, 919994, 920018, 920029, 920067, 920218, 920224, 920273, 920365, 920395, 920409, 920450, 920474, 920522, 920561, 920564,
920737, 920751, 920833, 920924, 921003, 921022, 921026, 921165, 921198, 921207, 921244, 921259, 921263, 921341, 921353, 921354, 921362, 921363, 921398, 921494, 921503, 921530, 921545, 921674, 921711,
921729, 921747, 921783, 921786, 921816, 921847, 921905, 921951, 921968, 922049, 922090, 922116, 922161, 922170, 922187, 922190, 922226, 922228, 922237, 922251, 922275, 922276, 922318, 922355, 922369,
922379, 922408, 922444, 922509, 922568, 922577, 922640, 922661, 922673, 922723, 922812, 922856, 922872, 922876, 922921, 922942, 922958, 922976, 923008, 923021, 923024, 923079, 923090, 923114, 923116,
923147, 923194, 923317, 923365, 923366, 923368, 923386, 923403, 923468, 923506, 923557, 923563, 923596, 923612, 923618, 923669, 923687, 923688, 923726, 923746, 923752, 923758, 923800, 923876, 923962,
924017, 924047, 924077, 924098, 924153, 924164, 924174, 924260, 924272, 924340, 924459, 924466, 924478, 924517, 924530, 924531, 924583, 924663, 924708, 924726, 924847, 924848, 924919, 924952, 924988,
925007, 925019, 925046, 925128, 925133, 925138, 925144, 925196, 925197, 925208, 925214, 925253, 925254, 925269, 925310, 925338, 925437, 925597, 925613, 925745, 925780, 925833, 925866, 925980, 925981,
926011, 926029, 926059, 926061, 926073, 926124, 926128, 926183, 926279, 926294, 926321, 926322, 926455, 926503, 926504, 926546, 926547, 926580, 926609, 926612, 926656, 926663, 926700, 926881, 926900,
926901, 926936, 926950, 927009, 927017, 927036, 927049, 927077, 927078, 927082, 927086, 927157, 927178, 927187, 927190, 927211, 927270, 927285, 927295, 927355, 927394, 927413, 927446, 927512, 927517,
927520, 927538, 927566, 927592, 927599, 927619, 927659, 927712, 927953, 928085, 928156, 928171, 928172, 928208, 928214, 928230, 928256, 928275, 928422, 928432, 928542, 928586, 928623, 928759, 928820,
928844, 928875, 928901, 928910, 928939, 928972, 929099, 929111, 929176, 929216, 929218, 929222, 929273, 929287, 929301, 929328, 929374, 929408, 929409, 929490, 929492, 929506, 929509, 929564, 929630,
929675, 929682, 929694, 929733, 929770, 929771, 929772, 929807, 929883, 929884, 929889, 929976, 930035, 930040, 930058, 930062, 930161, 930250, 930258, 930296, 930310, 930322, 930323, 930328, 930329,
930374, 930418, 930445, 930455, 930465, 930482, 930504, 930537, 930544, 930560, 930628, 930659, 930679, 930710, 930762, 930764, 930767, 930789, 930790, 930794, 930960, 930961, 930964, 931006, 931035,
931039, 931052, 931066, 931103, 931106, 931178, 931218, 931262, 931273, 931308, 931351, 931362, 931375, 931400, 931417, 931421, 931490, 931525, 931582, 931606, 931690, 931752, 931756, 931852, 931891,
931960, 931978, 932028, 932039, 932046, 932081, 932108, 932140, 932206, 932247, 932280, 932329, 932367, 932406, 932428, 932464, 932497, 932514, 932524, 932548, 932553, 932568, 932616, 932623, 932635,
932652, 932701, 932702, 932706, 932711, 932859, 932896, 932901, 932913, 932919, 932920, 932927, 932929, 932931, 932939, 932998, 933002, 933049, 933069, 933089, 933091, 933171, 933371, 933437, 933450,
933501, 933503, 933521, 933611, 933612, 933639, 933640, 933658, 933726, 933736, 933762, 933791, 933817, 933819, 933869, 933901, 933989, 934018, 934180, 934220, 934248, 934288, 934302, 934306, 934307,
934316, 934346, 934422, 934426, 934495, 934663, 934667, 934699, 934736, 934772, 934830, 934834, 934878, 934902, 934913, 934959, 935058, 935096, 935150, 935204, 935222, 935266, 935359, 935395, 935396,
935405, 935423, 935495, 935507, 935572, 935582, 935675, 935685, 935696, 935697, 935730, 935743, 935864, 935868, 935902, 935925, 935970, 935977, 936004, 936283, 936294, 936392, 936456, 936480, 936481,
936489, 936491, 936492, 936568, 936569, 936587, 936616, 936637, 936648, 936658, 936698, 936785, 936786, 936794, 936852, 936864, 936874, 936911, 936961, 936995, 937015, 937021, 937036, 937109, 937299,
937479, 937531, 937568, 937577, 937683, 937723, 937728, 937750, 937778, 937805, 937809, 937828, 937928, 937932, 937966, 938022, 938060, 938107, 938116, 938119, 938125, 938326, 938385, 938432, 938486,
938544, 938564, 938592, 938669, 938724, 938727, 938858, 938873, 938899, 939042, 939073, 939075, 939086, 939103, 939118, 939120, 939178, 939182, 939212, 939220, 939229, 939262, 939264, 939269, 939270,
939281, 939290, 939304, 939352, 939353, 939440, 939441, 939499, 939503, 939586, 939607, 939636, 939666, 939679, 939853, 939929, 940069, 940072, 940076, 940090, 940175, 940275, 940325, 940337, 940372,
940479, 940507, 940537, 940570, 940574, 940575, 940610, 940884, 940959, 940980, 941021, 941053, 941071, 941187, 941190, 941198, 941199, 941200, 941230, 941238, 941250, 941313, 941320, 941326, 941329,
941343, 941395, 941400, 941401, 941403, 941404, 941410, 941415, 941550, 941553, 941568, 941623, 941719, 941727, 941792, 941802, 941839, 941879, 941911, 941921, 942024, 942030, 942071, 942103, 942118,
942249, 942336, 942361, 942371, 942407, 942410, 942413, 942451, 942472, 942479, 942500, 942558, 942583, 942596, 942630, 942651, 942704, 942705, 942728, 942741, 942768, 942788, 942815, 942832, 942841,
942848, 942855, 942904, 942910, 942928, 942929, 942945, 942959, 942962, 943075, 943172, 943173, 943213, 943245, 943255, 943283, 943306, 943323, 943325, 943349, 943390, 943396, 943526, 943539, 943625,
943636, 943647, 943674, 943680, 943696, 943763, 943823, 943829, 943830, 943869, 943991, 944052, 944074, 944075, 944105, 944112, 944125, 944205, 944247, 944272, 944302, 944321, 944366, 944393, 944439,
944508, 944520, 944521, 944646, 944690, 944715, 944716, 944722, 944727, 944744, 944750, 944785, 944834, 944964, 944974, 944981, 945048, 945082, 945114, 945138, 945158, 945199, 945218, 945237, 945275,
945405, 945441, 945599, 945679, 945696, 945747, 945842, 945850, 945854, 946015, 946041, 946141, 946190, 946203, 946418, 946428, 946451, 946475, 946585, 946602, 946651, 946655, 946710, 946737, 946753,
946806, 946877, 946890, 946907, 946921, 946991, 946996, 947009, 947025, 947117, 947121, 947150, 947151, 947152, 947195, 947222, 947245, 947253, 947261, 947290, 947291, 947322, 947452, 947553, 947562,
947574, 947595, 947602, 947722, 947748, 947763, 947764, 947846, 947847, 947859, 947861, 947874, 947885, 947898, 948014, 948071, 948084, 948148, 948195, 948206, 948213, 948265, 948291, 948327, 948388,
948445, 948446, 948460, 948472, 948499, 948509, 948527, 948528, 948566, 948601, 948643, 948666, 948785, 948820, 948824, 948844, 948877, 948943, 949010, 949031, 949056, 949096, 949102, 949173, 949334,
949356, 949357, 949372, 949384, 949407, 949422, 949441, 949517, 949560, 949594, 949598, 949655, 949712, 949753, 949876, 949917, 949931, 949999, 950041, 950107, 950202, 950230, 950261, 950303, 950372,
950384, 950397, 950433, 950479, 950491, 950541, 950547, 950645, 950651, 950713, 950719, 950814, 950840, 950858, 950859, 950865, 950963, 950964, 950967, 950998, 951075, 951102, 951157, 951178, 951404,
951409, 951415, 951424, 951425, 951435, 951560, 951637, 951661, 951675, 951681, 951712, 951726, 951744, 951745, 951746, 951802, 951818, 951828, 951844, 951881, 951890, 951925, 952009, 952012, 952061,
952063, 952076, 952082, 952086, 952099, 952123, 952131, 952137, 952190, 952205, 952219, 952293, 952301, 952326, 952352, 952354, 952385, 952388, 952414, 952415, 952441, 952442, 952450, 952451, 952507,
952511, 952512, 952513, 952549, 952585, 952590, 952596, 952606, 952616, 952620, 952629, 952635, 952638

Regulon: 494572 targets
